Photosynthesis > photophosphorylation > photosystem I > PS-I complex > component PsaE
Phyllostachys edulis, MapMan bin assignment (PLAZA 5.0)

Identifier: 1.1.4.2.5
Parent bin: Photosynthesis > photophosphorylation > photosystem I > PS-I complex

Genes assigned to this bin (2):
- PH02Gene32206
- PH02Gene46332
